Pathway: Arginine biosynthesis - Panicum virgatum (switchgrass)
KEGG pathway pvir00220
Organism: Panicum virgatum (switchgrass) (Eukaryotes > Plants > Monocots > Grass family)
Projected from a reference pathway through KEGG orthologs, so not all of it need apply to this organism.
Class: Metabolism > Amino acid metabolism

Ornithine biosynthesis, glutamate => ornithine (module M00028, complete in this genome):
1) L-Glutamate => N-Acetyl-L-glutamate. Acetyl-CoA + L-Glutamate <=> CoA + N-Acetyl-L-glutamate (R00259, EC 2.3.1.1). Catalysed by glutamate N-acetyltransferase / amino-acid N-acetyltransferase: 120652801, 120691296; amino-acid N-acetyltransferase: 120661812, 120690995, 120693079.
2) N-Acetyl-L-glutamate => N-Acetyl-L-glutamate 5-phosphate. ATP + N-Acetyl-L-glutamate <=> ADP + N-Acetyl-L-glutamate 5-phosphate (R02649, EC 2.7.2.8). Catalysed by acetylglutamate kinase: 120642694, 120656692, 120669333, 120683440, 120711562.
3) N-Acetyl-L-glutamate 5-phosphate => N-Acetyl-L-glutamate 5-semialdehyde. N-Acetyl-L-glutamate 5-semialdehyde + Orthophosphate + NADP+ <=> N-Acetyl-L-glutamate 5-phosphate + NADPH + H+ (R03443, EC 1.2.1.38). Catalysed by N-acetyl-gamma-glutamyl-phosphate reductase: 120650357, 120690600.
4) N-Acetyl-L-glutamate 5-semialdehyde => N-Acetylornithine. N-Acetylornithine + 2-Oxoglutarate <=> N-Acetyl-L-glutamate 5-semialdehyde + L-Glutamate (R02283, EC 2.6.1.11). Catalysed by acetylornithine aminotransferase: 120664148, 120697345.
5) N-Acetylornithine => L-Ornithine. N-Acetylornithine + H2O <=> Acetate + L-Ornithine (R00669, EC 3.5.1.14, 3.5.1.16). Catalysed by acetylornithine deacetylase: 120656863, 120713227, 120713773; aminoacylase: 120669764, 120678342, 120704629, 120712824. Alternatively: N-Acetylornithine + L-Glutamate <=> L-Ornithine + N-Acetyl-L-glutamate (R02282, EC 2.3.1.35). Catalysed by glutamate N-acetyltransferase / amino-acid N-acetyltransferase: 120652801, 120691296.

Arginine biosynthesis, ornithine => arginine (module M00844, complete in this genome):
1) Carbamoyl phosphate + L-Ornithine => L-Citrulline. Carbamoyl phosphate + L-Ornithine <=> Orthophosphate + L-Citrulline (R01398, EC 2.1.3.3). Catalysed by ornithine carbamoyltransferase: 120649495, 120656948.
2) L-Citrulline + L-Aspartate => N-(L-Arginino)succinate. ATP + L-Citrulline + L-Aspartate <=> AMP + Diphosphate + N-(L-Arginino)succinate (R01954, EC 6.3.4.5). Catalysed by argininosuccinate synthase: 120663808, 120697002.
3) N-(L-Arginino)succinate => L-Arginine + Fumarate. N-(L-Arginino)succinate <=> Fumarate + L-Arginine (R01086, EC 4.3.2.1). Catalysed by argininosuccinate lyase: 120652632, 120692008.

Ornithine-ammonia cycle (module M00978, partly present):
1) Ammonia => L-Glutamine. ATP + L-Glutamate + Ammonia <=> ADP + Orthophosphate + L-Glutamine (R00253, EC 6.3.1.2). Catalysed by glutamine synthetase: 120641001, 120642051, 120646816, 120650000, 120657160, 120683477, 120690807, 120692336, 120699152.
2) L-Glutamine => Carbamoyl phosphate. 2 ATP + L-Glutamine + HCO3- + H2O <=> 2 ADP + Orthophosphate + L-Glutamate + Carbamoyl phosphate (R00575, EC 6.3.5.5). Catalysed by carbamoyl-phosphate synthase large subunit: 120676624, 120709600; carbamoyl-phosphate synthase small subunit: 120649728, 120656973.
3) Carbamoyl phosphate => L-Citrulline. Reaction R01398 (120649495, 120656948), as in step 1 of module M00844.
4) L-Citrulline => N-(L-Arginino)succinate. Reaction R01954 (120663808, 120697002), as in step 2 of module M00844.
5) N-(L-Arginino)succinate => L-Arginine. Reaction R01086 (120652632, 120692008), as in step 3 of module M00844.
6) L-Arginine => CO2 + Ammonia. Reaction R13308. No gene is listed for this step.

Further reactions:
  N-Acetyl-L-citrulline => L-Citrulline. N-Acetyl-L-citrulline + H2O <=> Acetate + L-Citrulline (R09107, EC 3.5.1.16). Catalysed by acetylornithine deacetylase: 120656863, 120713227, 120713773.
  L-Arginine => L-Ornithine + Urea. L-Arginine + H2O <=> L-Ornithine + Urea (R00551, EC 3.5.3.1). Catalysed by arginase: 120650759, 120682048.
  L-Glutamate <=> Ammonia. L-Glutamate + NAD+ + H2O <=> 2-Oxoglutarate + Ammonia + NADH + H+ (R00243, EC 1.4.1.3). Catalysed by glutamate dehydrogenase (NAD(P)+): 120641403, 120649483, 120682035, 120688277.
  L-Glutamate <=> Ammonia. L-Glutamate + NADP+ + H2O <=> 2-Oxoglutarate + Ammonia + NADPH + H+ (R00248, EC 1.4.1.3, 1.4.1.4). Catalysed by glutamate dehydrogenase (NAD(P)+): 120641403, 120649483, 120682035, 120688277; glutamate dehydrogenase (NADP+): 120672467, 120709540.
  L-Arginine <=> L-Citrulline. 2 L-Arginine + 4 Oxygen + 3 NADPH + 3 H+ <=> 2 Nitric oxide + 2 L-Citrulline + 3 NADP+ + 4 H2O (R00557, EC 1.14.13.39). Catalysed by nitric oxide-associated protein 1, plant: 120654364, 120661573.
  L-Glutamine => Ammonia. L-Glutamine + H2O <=> L-Glutamate + Ammonia (R00256, EC 6.3.5.5). Catalysed by carbamoyl-phosphate synthase large subunit: 120676624, 120709600; carbamoyl-phosphate synthase small subunit: 120649728, 120656973.
  Urea => Ammonia + HCO3-. Urea + 2 H2O <=> HCO3- + 2 Ammonia (R13420, EC 3.5.1.5). Catalysed by urease: 120644087.
  2-Oxoglutarate => L-Glutamate. L-Alanine + 2-Oxoglutarate <=> Pyruvate + L-Glutamate (R00258, EC 2.6.1.2). Catalysed by alanine transaminase: 120651165, 120661844, 120679555, 120687320, 120687321, 120694494; glutamate--glyoxylate aminotransferase: 120659204, 120660037.
  2-Oxoglutarate => L-Glutamate. L-Aspartate + 2-Oxoglutarate <=> Oxaloacetate + L-Glutamate (R00355, EC 2.6.1.1). Catalysed by aspartate aminotransferase, chloroplastic: 120645105, 120657491; aspartate aminotransferase, cytoplasmic: 120672328, 120708120; aspartate aminotransferase, mitochondrial: 120655211, 120695260.

Compounds on the reference map, across all species:
CO2; Ammonia; L-Glutamate; 2-Oxoglutarate; L-Aspartate; L-Arginine; L-Glutamine; L-Ornithine; Urea; Fumarate; Carbamoyl phosphate; HCO3-; L-Citrulline; N-Acetylornithine; N-Acetyl-L-glutamate; Urea-1-carboxylate; N-Acetyl-L-glutamate 5-semialdehyde; N-(L-Arginino)succinate; N-Acetyl-L-glutamate 5-phosphate; N-Acetyl-L-citrulline; LysW-L-glutamate; LysW-L-glutamyl 5-phosphate; LysW-L-glutamate 5-semialdehyde; LysW-L-ornithine

Modules complete in this genome:
  Ornithine biosynthesis, glutamate => ornithine (M00028)
  Arginine biosynthesis, ornithine => arginine (M00844)

Related pathways:
  Citrate cycle (TCA cycle); Pyrimidine metabolism; Alanine, aspartate and glutamate metabolism; Arginine and proline metabolism; D-Amino acid metabolism; Nitrogen metabolism
